# Pantothenate and CoA biosynthesis - Mycobacterium sp. MCS
KEGG pathway mmc00770
Organism: Mycobacterium sp. MCS (Prokaryotes > Bacteria > Actinomycetota > Mycobacterium)
The steps and any description are KEGG's general ones. This genome's genes are matched to them by orthology.
Class: Metabolism > Metabolism of cofactors and vitamins

Pantothenate biosynthesis, valine/L-aspartate => pantothenate (module M00119, complete in this genome):
(1) L-Valine <=> 3-Methyl-2-oxobutanoic acid. L-Valine + 2-Oxoglutarate <=> 3-Methyl-2-oxobutanoic acid + L-Glutamate (R01214, EC 2.6.1.42). Catalysed by branched-chain amino acid aminotransferase: Mmcs_3308.
(2) 3-Methyl-2-oxobutanoic acid => 2-Dehydropantoate. 5,10-Methylenetetrahydrofolate + 3-Methyl-2-oxobutanoic acid + H2O <=> Tetrahydrofolate + 2-Dehydropantoate (R01226, EC 2.1.2.11). Catalysed by 3-methyl-2-oxobutanoate hydroxymethyltransferase: Mmcs_3332.
(3) 2-Dehydropantoate <=> (R)-Pantoate. (R)-Pantoate + NADP+ <=> 2-Dehydropantoate + NADPH + H+ (R02472, EC 1.1.1.169). Catalysed by 2-dehydropantoate 2-reductase: Mmcs_1695, Mmcs_2307.
(4) New starting compound: L-Aspartate => beta-Alanine. L-Aspartate <=> beta-Alanine + CO2 (R00489, EC 4.1.1.11). Catalysed by aspartate 1-decarboxylase: Mmcs_4761.
(5) (R)-Pantoate + beta-Alanine => Pantothenate. ATP + (R)-Pantoate + beta-Alanine <=> AMP + Diphosphate + Pantothenate (R02473, EC 6.3.2.1). Catalysed by pantoate--beta-alanine ligase: Mmcs_4762.

Coenzyme A biosynthesis, pantothenate => CoA (module M00120, complete in this genome):
(1) Pantothenate => D-4'-Phosphopantothenate. ATP + Pantothenate <=> ADP + D-4'-Phosphopantothenate (R03018, EC 2.7.1.33). Catalysed by type I pantothenate kinase: Mmcs_4133; type III pantothenate kinase: Mmcs_4760.
(2) D-4'-Phosphopantothenate => (R)-4'-Phosphopantothenoyl-L-cysteine. CTP + D-4'-Phosphopantothenate + L-Cysteine <=> CMP + Diphosphate + (R)-4'-Phosphopantothenoyl-L-cysteine (R04231, EC 6.3.2.5). Catalysed by phosphopantothenoylcysteine decarboxylase / phosphopantothenate---cysteine ligase: Mmcs_2372.
(3) (R)-4'-Phosphopantothenoyl-L-cysteine => Pantetheine 4'-phosphate. (R)-4'-Phosphopantothenoyl-L-cysteine <=> Pantetheine 4'-phosphate + CO2 (R03269, EC 4.1.1.36). Catalysed by phosphopantothenoylcysteine decarboxylase / phosphopantothenate---cysteine ligase: Mmcs_2372.
(4) Pantetheine 4'-phosphate <=> Dephospho-CoA. ATP + Pantetheine 4'-phosphate <=> Diphosphate + Dephospho-CoA (R03035, EC 2.7.7.3). Catalysed by pantetheine-phosphate adenylyltransferase: Mmcs_1945.
(5) Dephospho-CoA => CoA. ATP + Dephospho-CoA <=> ADP + CoA (R00130, EC 2.7.1.24). Catalysed by dephospho-CoA kinase: Mmcs_3004.

Further reactions:
* 3-Aminopropanal => beta-Alanine. 3-Aminopropanal + NAD+ + H2O <=> beta-Alanine + NADH + H+ (R00904, EC 1.2.1.3). Catalysed by aldehyde dehydrogenase (NAD+): Mmcs_0090, Mmcs_0217, Mmcs_0307, Mmcs_1781, Mmcs_2008, Mmcs_2542, Mmcs_3676, Mmcs_4395, Mmcs_4578.
* Pantetheine 4'-phosphate <=> Dephospho-CoA. Dephospho-CoA + H2O <=> Pantetheine 4'-phosphate + AMP (R03036, EC 3.6.1.9). Catalysed by nucleoside triphosphate diphosphatase: Mmcs_4244.
* CoA + Apo-[acyl-carrier protein] => Acyl-carrier protein + Adenosine 3',5'-bisphosphate. CoA + Apo-[acyl-carrier protein] <=> Adenosine 3',5'-bisphosphate + Acyl-carrier protein (R01625, EC 2.7.8.7). Catalysed by holo-[acyl-carrier protein] synthase: Mmcs_3647.
* Pyruvate => (S)-2-Acetolactate. (S)-2-Acetolactate + CO2 <=> 2 Pyruvate (R00226, EC 2.2.1.6). Catalysed by acetolactate synthase I/II/III large subunit: Mmcs_1906, Mmcs_2938, Mmcs_4396; acetolactate synthase I/III small subunit: Mmcs_1907.
* (S)-2-Acetolactate => (R)-2,3-Dihydroxy-3-methylbutanoate. (R)-2,3-Dihydroxy-3-methylbutanoate + NADP+ <=> (S)-2-Acetolactate + NADPH + H+ (R04439, EC 1.1.1.86). Catalysed by ketol-acid reductoisomerase: Mmcs_1908.
* (R)-2,3-Dihydroxy-3-methylbutanoate => 3-Methyl-2-oxobutanoic acid. (R)-2,3-Dihydroxy-3-methylbutanoate <=> 3-Methyl-2-oxobutanoic acid + H2O (R04441, EC 4.2.1.9). Catalysed by dihydroxy-acid dehydratase: Mmcs_0146.
* Pantetheine => Pantetheine 4'-phosphate. ATP + Pantetheine <=> ADP + Pantetheine 4'-phosphate (R02971, EC 2.7.1.33). Catalysed by type I pantothenate kinase: Mmcs_4133; type III pantothenate kinase: Mmcs_4760.
* N-((R)-Pantothenoyl)-L-cysteine => (R)-4'-Phosphopantothenoyl-L-cysteine. ATP + N-((R)-Pantothenoyl)-L-cysteine <=> ADP + (R)-4'-Phosphopantothenoyl-L-cysteine (R04391, EC 2.7.1.33). Catalysed by type I pantothenate kinase: Mmcs_4133; type III pantothenate kinase: Mmcs_4760.

Compounds on the reference map, across all species:
CoA; Pyruvate; L-Aspartate; Adenosine 3',5'-bisphosphate; L-Cysteine; beta-Alanine; Uracil; 3-Methyl-2-oxobutanoic acid; L-Valine; Acyl-carrier protein; 5,6-Dihydrouracil; (R)-Pantoate; Spermine; Pantetheine; Pantothenate; Dephospho-CoA; 2-Dehydropantoate; (R)-4-Dehydropantoate; (R)-3,3-Dimethylmalate; Pantetheine 4'-phosphate; 3-Ureidopropionate; D-4'-Phosphopantothenate; Apo-[acyl-carrier protein]; N-((R)-Pantothenoyl)-L-cysteine; (R)-2,3-Dihydroxy-3-methylbutanoate; (R)-4'-Phosphopantothenoyl-L-cysteine; 3-Aminopropanal; Pantothenol; (S)-2-Acetolactate; (R)-4-Phosphopantoate

Modules complete in this genome:
* Valine/isoleucine biosynthesis, pyruvate => valine / 2-oxobutanoate => isoleucine (M00019)
* Pantothenate biosynthesis, valine/L-aspartate => pantothenate (M00119)
* Coenzyme A biosynthesis, pantothenate => CoA (M00120)

Related pathways:
* Glycolysis / Gluconeogenesis; Pyrimidine metabolism; Alanine, aspartate and glutamate metabolism; Cysteine and methionine metabolism; Arginine and proline metabolism; beta-Alanine metabolism; Propanoate metabolism
